# Pantothenate and CoA biosynthesis - Shewanella piezotolerans
KEGG pathway swp00770
Organism: Shewanella piezotolerans (Prokaryotes > Bacteria > other Gammaproteobacteria > Shewanella)
The steps and any description are KEGG's general ones. This genome's genes are matched to them by orthology.
Class: Metabolism > Metabolism of cofactors and vitamins

Coenzyme A biosynthesis, pantothenate => CoA (module M00120, complete in this genome)
1. Pantothenate => D-4'-Phosphopantothenate. ATP + Pantothenate <=> ADP + D-4'-Phosphopantothenate (R03018, EC 2.7.1.33). Catalysed by type I pantothenate kinase: swp_1994.
2. D-4'-Phosphopantothenate => (R)-4'-Phosphopantothenoyl-L-cysteine. CTP + D-4'-Phosphopantothenate + L-Cysteine <=> CMP + Diphosphate + (R)-4'-Phosphopantothenoyl-L-cysteine (R04231, EC 6.3.2.5). Catalysed by phosphopantothenoylcysteine decarboxylase / phosphopantothenate---cysteine ligase: swp_2202.
3. (R)-4'-Phosphopantothenoyl-L-cysteine => Pantetheine 4'-phosphate. (R)-4'-Phosphopantothenoyl-L-cysteine <=> Pantetheine 4'-phosphate + CO2 (R03269, EC 4.1.1.36). Catalysed by phosphopantothenoylcysteine decarboxylase / phosphopantothenate---cysteine ligase: swp_2202.
4. Pantetheine 4'-phosphate <=> Dephospho-CoA. ATP + Pantetheine 4'-phosphate <=> Diphosphate + Dephospho-CoA (R03035, EC 2.7.7.3). Catalysed by pantetheine-phosphate adenylyltransferase: swp_4995.
5. Dephospho-CoA => CoA. ATP + Dephospho-CoA <=> ADP + CoA (R00130, EC 2.7.1.24). Catalysed by dephospho-CoA kinase: swp_4764.

Pantothenate biosynthesis, valine/L-aspartate => pantothenate (module M00119, partly present)
1. L-Valine <=> 3-Methyl-2-oxobutanoic acid. L-Valine + 2-Oxoglutarate <=> 3-Methyl-2-oxobutanoic acid + L-Glutamate (R01214, EC 2.6.1.42). Catalysed by branched-chain amino acid aminotransferase: swp_0335, swp_0361.
2. 3-Methyl-2-oxobutanoic acid => 2-Dehydropantoate. 5,10-Methylenetetrahydrofolate + 3-Methyl-2-oxobutanoic acid + H2O <=> Tetrahydrofolate + 2-Dehydropantoate (R01226, EC 2.1.2.11). Catalysed by 3-methyl-2-oxobutanoate hydroxymethyltransferase: swp_4390.
3. 2-Dehydropantoate <=> (R)-Pantoate. (R)-Pantoate + NADP+ <=> 2-Dehydropantoate + NADPH + H+ (R02472, EC 1.1.1.169). Catalysed by 2-dehydropantoate 2-reductase: swp_1149.
4. New starting compound: L-Aspartate => beta-Alanine. L-Aspartate <=> beta-Alanine + CO2 (R00489, EC 4.1.1.11). Catalysed by aspartate 1-decarboxylase: swp_3293.
5. (R)-Pantoate + beta-Alanine => Pantothenate. ATP + (R)-Pantoate + beta-Alanine <=> AMP + Diphosphate + Pantothenate (R02473, EC 6.3.2.1). Catalysed by pantoate--beta-alanine ligase: swp_4391.

Further reactions
  Pantetheine 4'-phosphate <=> Dephospho-CoA. Dephospho-CoA + H2O <=> Pantetheine 4'-phosphate + AMP (R03036, EC 3.6.1.9). Catalysed by nucleoside triphosphate diphosphatase: swp_1354.
  CoA + Apo-[acyl-carrier protein] => Acyl-carrier protein + Adenosine 3',5'-bisphosphate. CoA + Apo-[acyl-carrier protein] <=> Adenosine 3',5'-bisphosphate + Acyl-carrier protein (R01625, EC 2.7.8.7, 2.7.8.-). Catalysed by holo-[acyl-carrier protein] synthase: swp_3776; 4'-phosphopantetheinyl transferase: swp_3546.
  Acyl-carrier protein => Pantetheine 4'-phosphate + Apo-[acyl-carrier protein]. Acyl-carrier protein + H2O <=> Pantetheine 4'-phosphate + Apo-[acyl-carrier protein] (R01623, EC 3.1.4.14). Catalysed by acyl carrier protein phosphodiesterase: swp_1673.
  Pyruvate => (S)-2-Acetolactate. (S)-2-Acetolactate + CO2 <=> 2 Pyruvate (R00226, EC 2.2.1.6). Catalysed by acetolactate synthase I/II/III large subunit: swp_0359, swp_2842; acetolactate synthase I/III small subunit: swp_2843; acetolactate synthase II small subunit: swp_0360.
  (S)-2-Acetolactate => (R)-2,3-Dihydroxy-3-methylbutanoate. (R)-2,3-Dihydroxy-3-methylbutanoate + NADP+ <=> (S)-2-Acetolactate + NADPH + H+ (R04439, EC 1.1.1.86). Catalysed by ketol-acid reductoisomerase: swp_0358.
  (R)-2,3-Dihydroxy-3-methylbutanoate => 3-Methyl-2-oxobutanoic acid. (R)-2,3-Dihydroxy-3-methylbutanoate <=> 3-Methyl-2-oxobutanoic acid + H2O (R04441, EC 4.2.1.9). Catalysed by dihydroxy-acid dehydratase: swp_0362.
  Pantetheine => Pantetheine 4'-phosphate. ATP + Pantetheine <=> ADP + Pantetheine 4'-phosphate (R02971, EC 2.7.1.33). Catalysed by type I pantothenate kinase: swp_1994.
  N-((R)-Pantothenoyl)-L-cysteine => (R)-4'-Phosphopantothenoyl-L-cysteine. ATP + N-((R)-Pantothenoyl)-L-cysteine <=> ADP + (R)-4'-Phosphopantothenoyl-L-cysteine (R04391, EC 2.7.1.33). Catalysed by type I pantothenate kinase: swp_1994.

Modules complete in this genome
  Valine/isoleucine biosynthesis, pyruvate => valine / 2-oxobutanoate => isoleucine (M00019)
  Coenzyme A biosynthesis, pantothenate => CoA (M00120)
